EMBL GEMs Nocardiopsis dassonvillei subsp dassonvillei DSM 43111, a genome-scale metabolic model of Nocardiopsis dassonvillei subsp dassonvillei DSM 43111: subsystems with one or two reactions
The model file names no subsystems; reactions are grouped by the subsystem or pathway that their identifiers have in BiGG, VMH, KEGG or MetaCyc, so a group may be only a fragment of its pathway.

1. R Propane 1 2 diol dehydratase
   (R)-Propane-1,2-diol -> H2O + Propanal  (cytosol)
2. Methylmalonate-semialdehyde dehydrogenase (propanol), EC 1.2.1.87
   Coenzyme A + Nicotinamide adenine dinucleotide + Propanal <-> H+ + Nicotinamide adenine dinucleotide - reduced + Propanoyl-CoA  (cytosol)
   Genes: WP_013154675.1
Subsystem: 1 2 Propanediol Catabolism

1. Dehydrogluconokinase, EC 2.7.1.13
   ATP + 2 H+ + 2-Dehydro-D-gluconate -> ADP + 6-Phospho-2-dehydro-D-gluconate  (cytosol)
   Genes: WP_013152421.1
2. Phosphogluconate 2 dehydrogenase, EC 1.1.1.43
   Nicotinamide adenine dinucleotide phosphate - reduced + 6-Phospho-2-dehydro-D-gluconate <-> 6-Phospho-D-gluconate + 2 H+ + Nicotinamide adenine dinucleotide phosphate  (cytosol)
   Genes: WP_013153286.1
Subsystem: Glycolysis

1. 2 succinyl 6 hydroxy 2 4 cyclohexadiene 1 carboxylate synthase, EC 2.2.1.9, 2.5.1.64, 4.1.1.71
   2-Oxoglutarate + H+ + Isochorismate -> 2-Succinyl-6-hydroxy-2,4-cyclohexadiene-1-carboxylate + CO2 + Pyruvate  (cytosol)
   Genes: menD [WP_013153591_1]
Subsystem: Ubiquinone and other terpenoid-quinone biosynthesis

1. 3-oxoadipyl-CoA thiolase, EC 2.3.1.174
   Coenzyme A + 3-Oxoadipyl-CoA -> Acetyl-CoA + Succinyl-CoA  (cytosol)
   Genes: ACSUPP_RS23395 [WP_013153512_1]
Subsystem: Benzoate degradation

1. 4-Aminobutyraldehyde:NAD+ oxidoreductase, EC 1.2.1.3
   4-Aminobutanal + H2O + Nicotinamide adenine dinucleotide phosphate -> 4-Aminobutanoate + 2 H+ + Nicotinamide adenine dinucleotide phosphate - reduced  (cytosol)
   Genes: exaC [WP_013155873_1]
Subsystem: Urea cycle and metabolism of amino groups

1. Phosphoacetylglucosamine mutase, EC 5.4.2.3
   N-Acetyl-D-glucosamine 6-phosphate <-> N-Acetyl-D-glucosamine 1-phosphate  (cytosol)
   Genes: glmM [WP_013156147_1]
Subsystem: Aminosugars metabolism

1. Acetolactate decarboxylase, EC 4.1.1.5
   (S)-2-Acetolactate + H+ -> CO2 + R Acetoin  (cytosol)
Subsystem: Carbohydrate Metabolism

1. Deoxycytidine kinase, EC 2.7.1.145, 2.7.1.213, 2.7.1.74
   ATP + Deoxycytidine -> ADP + DCMP + H+  (cytosol)
Subsystem: Nucleotides and nucleic acids

1. Adenylate kinase (Inorganic triphosphate), EC 2.7.4.3
   AMP + Inorganic triphosphate <-> ADP + Diphosphate  (cytosol)
   Genes: WP_041553410.1
2. CTP synthase  NH3, EC 6.3.4.2
   ATP + Ammonium + UTP -> ADP + CTP + 2 H+ + Phosphate  (cytosol)
   Genes: pyrG [WP_013152020_1]
Subsystem: Nucleotide Metabolism

1. Adenylate kinase (d form)
   DAMP + DATP <-> 2 DADP  (cytosol)
   Genes: WP_041553410.1
2. Sulfate adenylyltransferase, EC 2.7.7.4
   ATP + H+ + Sulfate -> Adenosine 5'-phosphosulfate + Diphosphate  (cytosol)
   Genes: cysN [WP_013154982_1] and cysD [WP_013154983_1]
Subsystem: Nucleotides

1. Adenosine kinase
   Adenosine + GTP -> AMP + GDP + H+  (cytosol)
   Genes: ACSUPP_RS20185 [WP_013154169_1]
2. Adenosine kinase
   Adenosine + DGTP -> AMP + DGDP + H+  (cytosol)
   Genes: ACSUPP_RS20185 [WP_013154169_1]
Subsystem: Purine synthesis

1. 4 amino 5 hydroxymethyl 2 methylpyrimidine synthetase
   5-amino-1-(5-phospho-D-ribosyl)imidazole + 2 H+ -> 4-Amino-5-hydroxymethyl-2-methylpyrimidine + Glycolaldehyde + Phosphate  (cytosol)
   Genes: thiC [WP_013154708_1]
Subsystem: Thiamine metabolism

1. Phosphoribosylaminoimidazole carboxylase, EC 4.1.1.21
   5-amino-1-(5-phospho-D-ribosyl)imidazole + CO2 <-> 5-amino-1-(5-phospho-D-ribosyl)imidazole-4-carboxylate + H+  (cytosol)
   Genes: (WP_013154765.1 and WP_013154888.1) or (WP_013154888.1 and WP_049800387.1)
Subsystem: IMP Biosynthesis

1. L-alanine dehydrogenase, EC 1.4.1.1
   L-Alanine + H2O + Nicotinamide adenine dinucleotide -> H+ + Nicotinamide adenine dinucleotide - reduced + Ammonium + Pyruvate  (cytosol)
   Genes: WP_013151676.1
2. Ornithine transacetylase, EC 2.3.1.35
   N2-Acetyl-L-ornithine + L-Glutamate <-> N-Acetyl-L-glutamate + Ornithine  (cytosol)
   Genes: WP_013154077.1 or ACSUPP_RS16235 [WP_013154959_1] or argJ [WP_013155212_1]
Subsystem: Amino Acid Metabolism

1. S-adenosylmethione:2-demthylmenaquinone methyltransferase (menaquinone 8)
   2-Demethylmenaquinone 8 + S-Adenosyl-L-methionine + H+ -> S-Adenosyl-L-homocysteine + Menaquinol 8  (cytosol)
   Genes: ACSUPP_RS08605 [WP_013156039_1]
Subsystem: Ubiquinone Biosynthesis

1. Betaine-aldehyde dehydrogenase, EC 1.2.1.8
   Betaine aldehyde + H2O + Nicotinamide adenine dinucleotide -> Glycine betaine + 2 H+ + Nicotinamide adenine dinucleotide - reduced  (cytosol)
   Genes: ACSUPP_RS10305 [WP_041553454_1]
2. Glycine-cleavage complex, EC 1.4.4.2
   Glycine + H+ + Lipoylprotein -> CO2 + S Aminomethyldihydrolipoylprotein  (cytosol)
   Genes: WP_013152511.1
Subsystem: Glycine, serine and threonine metabolism

1. Beta-glucosidase, EC 3.2.1.74
   H2O + Cellobiose -> 2 D-Glucose  (cytosol)
   Genes: WP_013152072.1 or WP_013156248.1
2. Alpha glucosidase, EC 3.2.1.20
   H2O + Maltose -> 2 D-Glucose  (cytosol)
   Genes: ACSUPP_RS04450 [WP_013151747_1] or WP_013153949.1
Subsystem: Starch and sucrose metabolism

1. Biotin synthase, EC 2.8.1.6
   Dethiobiotin + 2 Sulfur -> Biotin + H+ + Hydrogen sulfide  (cytosol)
   Genes: bioB [WP_013153135_1]
Subsystem: Coenzymes and prosthetic groups

1. Choline dehydrogenase, EC 1.1.1.1
   Choline + Nicotinamide adenine dinucleotide -> Betaine aldehyde + H+ + Nicotinamide adenine dinucleotide - reduced  (cytosol)
   Genes: WP_013156392.1
2. D amino acid oxidase, EC 1.4.3.3
   D-Alanine + H2O + O2 -> Hydrogen peroxide + Ammonium + Pyruvate  (cytosol)
   Genes: ACSUPP_RS25295 [WP_013153133_1]
Subsystem: Other Amino Acid Metabolism

1. 2-dehydro-3-deoxy-D-gluconate transport via proton symport, reversible
   2-Dehydro-3-deoxy-D-gluconate [extracellular space] + H+ [extracellular space] <-> 2-Dehydro-3-deoxy-D-gluconate [cytosol] + H+ [cytosol]
   Genes: ACSUPP_RS22735 [WP_013153646_1]
2. D sorbitol transport in via proton symport
   H+ [extracellular space] + D-Sorbitol [extracellular space] -> H+ [cytosol] + D-Sorbitol [cytosol]
   Genes: WP_041553027.1
Subsystem: Secondary transporters

1. Dihydroneopterin aldolase
   Dihydroneopterin -> Glycolaldehyde + 2 Amino 4 hydroxy 6 hydroxymethyl 7 8 dihydropteridine  (cytosol)
   Genes: WP_013155963.1
Subsystem: Folate biosynthesis

1. DHORD3, EC 1.3.3.1
   (S)-Dihydroorotate + Menaquinone 6 <-> Orotate + Menaquinol 6  (cytosol)
   Genes: WP_013151850.1
Subsystem: UTP/CTP de novo Synthesis

1. 1,2-Dihydroxy-1,2-dihydrophenylacetyl-CoA Hydratase/Isomerase/Ketothiolase complex
   Coenzyme A + 2 H2O + 1,2-Dihydroxy-1,2-dihydrophenylacetyl-CoA -> (3S)-3-Hydroxyadipyl-CoA + Acetyl-CoA + H+ + H2  (cytosol)
   Genes: (paaZ [WP_013151090_1] and ACSUPP_RS01515 [WP_013152290_1] and ACSUPP_RS23395 [WP_013153512_1]) or (paaZ [WP_013151090_1] and ACSUPP_RS23410 [WP_013153509_1] and ACSUPP_RS23395 [WP_013153512_1])
Subsystem: Phenylacetyl-CoA pathway

1. GTP cyclohydrolase II
   GTP + 3 H2O -> Formate + 2 H+ + Diphosphate + 2 5 Diamino 6 hydroxy 4 5 phosphoribosylamino pyrimidine  (cytosol)
   Genes: ACSUPP_RS03600 [WP_013151912_1]
2. Diaminohydroxyphosphoribosylaminopyrimidine deaminase
   H+ + H2O + 2 5 Diamino 6 hydroxy 4 5 phosphoribosylamino pyrimidine -> 5-Amino-6-(5'-phosphoribosylamino)uracil + Ammonium  (cytosol)
Subsystem: Riboflavin metabolism

1. Endoglucanase (beta-1,4 glc) (extracellular)
   124 H2O + Celluose (n=500 repeating units, beta-1,4 glc) -> 125 Cellulose (n=4 repeating units)  (extracellular space)
   Genes: WP_013156548.1
Subsystem: Cellulose Metabolism

1. Fatty acid biosynthesis (n-C20:0)
   3 H+ + Malonyl-[acyl-carrier protein] + 2 Nicotinamide adenine dinucleotide phosphate - reduced + Octadecanoyl-ACP (n-C18:0ACP) -> Acyl carrier protein + CO2 + H2O + 2 Nicotinamide adenine dinucleotide phosphate + Eicosanoyl-ACP (n-C20:0)  (cytosol)
Subsystem: Fatty acid synthesis

1. Formate dehydrogenase, EC 1.2.1.2
   Formate + Nicotinamide adenine dinucleotide -> CO2 + Nicotinamide adenine dinucleotide - reduced  (cytosol)
   Genes: ACSUPP_RS00020 [WP_013152622_1] and fdhD [WP_013155117_1]
Subsystem: Methane metabolism

1. Formate Dehydrogenase(Ferredoxin dependent)
   CO2 + H+ + Ferredoxin (reduced form 4:2) -> Formate + Ferredoxin (oxidized form 4:2)  (cytosol)
   Genes: ACSUPP_RS15460 [WP_013155114_1]
Subsystem: Wood Ljungadhl Pathway

1. Ferredoxin---NADP+ reductase, EC 1.18.1.2
   H+ + Nicotinamide adenine dinucleotide phosphate + 2 Reduced ferredoxin <-> Nicotinamide adenine dinucleotide phosphate - reduced + 2 Oxidized ferredoxin  (cytosol)
Subsystem: Photosynthesis

1. FRDO, EC 1.18.1.2
   Nicotinamide adenine dinucleotide phosphate + Reduced ferredoxin <-> H+ + Nicotinamide adenine dinucleotide phosphate - reduced + Oxidized ferredoxin  (cytosol)
   Genes: WP_013156076.1 and ACSUPP_RS08415 [WP_013156077_1]
2. LDH D1
   D-Lactate + Menaquinone 6 -> Pyruvate + Menaquinol 6  (cytosol)
   Genes: ACSUPP_RS04105 [WP_013151816_1]
Subsystem: Respiratory chain

1. Glycine cleavage complex, EC 2.1.2.10
   5,6,7,8-Tetrahydrofolate + S Aminomethyldihydrolipoylprotein -> 5,10-Methylenetetrahydrofolate + Ammonium + Dihydrolipolprotein  (cytosol)
   Genes: gcvT [WP_041552235_1] or (gcvH [WP_013151479_1] and gcvT [WP_041552235_1])
Subsystem: One carbon pool by folate

1. D-glucarate transport via proton symport, reversible
   D-Glucarate [extracellular space] + H+ [extracellular space] <-> D-Glucarate [cytosol] + H+ [cytosol]
Subsystem: Putative Transporters

1. Glyoxalate carboligase, EC 4.1.1.47
   2 Glyoxylate + H+ -> 2-Hydroxy-3-oxopropanoate + CO2  (cytosol)
   Genes: WP_013151775.1
2. Glycerate kinase, EC 2.7.1.31
   ATP + (R)-Glycerate -> 3-Phospho-D-glycerate + ADP + H+  (cytosol)
   Genes: ACSUPP_RS03015 [WP_041552378_1]
Subsystem: Glyoxylate Metabolism

1. Glutathione peridoxase, EC 1.11.1.9
   2 Reduced glutathione + Hydrogen peroxide -> Oxidized glutathione + 2 H2O  (cytosol)
   Genes: ACSUPP_RS16045 [WP_013154999_1]
Subsystem: Glutathione metabolism

1. 2-hydroxyhepta-2,4-diene-1,7-dioate isomerase
   2-Hydroxyhepta-2-4-dienedioate <-> 2-Oxohept-3-ene-1,7-dioate  (cytosol)
   Genes: ACSUPP_RS07050 [WP_013151236_1]
Subsystem: Tyrosine metabolism

1. Isocitrate transport inout via proton symport
   H+ [extracellular space] + Isocitrate [extracellular space] <-> H+ [cytosol] + Isocitrate [cytosol]
   Genes: ACSUPP_RS17690 [WP_013154670_1]
Subsystem: ICIT transport

1. Potassium transport out via proton antiport
   Potassium [cytosol] + H+ [extracellular space] -> H+ [cytosol] + Potassium [extracellular space]
   Genes: WP_013155879.1 or ACSUPP_RS09370 [WP_013155883_1] or WP_041553369.1 or ACSUPP_RS09365 [WP_041553371_1]
2. Nitrite transport, extracellular
   Nitrite [cytosol] -> Nitrite [extracellular space]
   Genes: ACSUPP_RS24970 [WP_013153195_1]
Subsystem: Channel-type facilitator

1. Laminaribiase
   H2O + Laminaribiose -> 2 D-Glucose  (cytosol)
   Genes: WP_013152072.1 or WP_013156248.1
2. Laminarinase (extracellular)
   14 H2O + Laminarin (n=30 repeat units, beta -1,3 glc) -> 15 Laminaribiose  (extracellular space)
   Genes: ACSUPP_RS27880 [WP_013152626_1]
Subsystem: Laminarine Metabolism

1. Myo Inositol 1 phosphate synthase, EC 5.5.1.4
   D-Glucose 6-phosphate -> 1D-myo-Inositol 1-phosphate  (cytosol)
   Genes: ACSUPP_RS11565 [WP_013155836_1]
Subsystem: Inositol phosphate metabolism

1. Methylmalonate-semialdehyde dehydrogenase (malonic semialdehyde), EC 1.2.1.27
   Coenzyme A + Malonate semialdehyde + Nicotinamide adenine dinucleotide -> Acetyl-CoA + CO2 + Nicotinamide adenine dinucleotide - reduced  (cytosol)
   Genes: WP_013154675.1
Subsystem: Inositol Metabolism

1. Mannitol dehydrogenase (fructose), EC 1.1.1.67
   Nicotinamide adenine dinucleotide + D-Mannitol -> D-Fructose + H+ + Nicotinamide adenine dinucleotide - reduced  (cytosol)
   Genes: WP_013153725.1
2. Mannitol dehydrogenase, EC 1.1.1.255
   Nicotinamide adenine dinucleotide + D-Mannitol <-> H+ + D-Mannose + Nicotinamide adenine dinucleotide - reduced  (cytosol)
   Genes: WP_013153725.1
Subsystem: Mannitol Metabolism

1. MOTS
   Maltoheptaose -> Maltooligosyltrehalose  (cytosol)
   Genes: WP_013153298.1
2. MOTH
   H2O + Maltooligosyltrehalose -> Maltopentaose + Trehalose  (cytosol)
   Genes: WP_013153296.1
Subsystem: Sugar Metabolism

1. NADH dehydrogenase
   3 H+ [cytosol] + Nicotinamide adenine dinucleotide - reduced [cytosol] + Ubiquinone [cytosol] -> Nicotinamide adenine dinucleotide [cytosol] + 2 H+ [extracellular space] + Ubiquinol [cytosol]
   Genes: ACSUPP_RS15455 [WP_013155115_1]
Subsystem: Energy Metabolism

1. Nicotinate-mononucleotide adenylyltransferase, EC 6.3.5.1
   ATP + Deamino-NAD+ + L-Glutamine + H2O -> AMP + L-Glutamate + H+ + Nicotinamide adenine dinucleotide + Diphosphate  (cytosol)
   Genes: WP_013151976.1 or nadE [WP_013155595_1]
2. Nicotinamide ribonucleotide phosphohydrolase, EC 3.1.3.5
   H2O + NMN -> Phosphate + N Ribosylnicotinamide C11H15N2O5  (cytosol)
Subsystem: NAD Metabolism

1. NAPRTase, EC 2.4.2.11
   H+ + Nicotinate + 5-Phospho-alpha-D-ribose 1-diphosphate -> Nicotinate D-ribonucleotide + Diphosphate  (cytosol)
   Genes: ACSUPP_RS06030 [WP_013151435_1]
Subsystem: Nicotinate and nicotinamide metabolism

1. Ammomnium proton dissociation
   H+ + Ammonia <-> Ammonium  (cytosol)
   Genes: none (spontaneous)
Subsystem: Other

1. Nucleoside-triphosphatase (ATP), EC 3.6.4.9
   ATP + H2O -> ADP + H+ + Phosphate  (cytosol)
   Genes: WP_013152855.1 or rsgA [WP_013154788_1] or dnaK [WP_013156457_1] or arc [WP_019609145_1]
2. ATP maintenance requirement, EC 3.6.1.15, 3.6.1.3, 3.6.1.5
   ATP + H2O -> ADP + H+ + Phosphate  (cytosol)
   Genes: none (spontaneous)
Subsystem: Biomass and maintenance functions

1. Oxalate decarboxylase, EC 4.1.1.2
   H+ + Oxalate -> CO2 + Formate  (cytosol)
Subsystem: Photorespiration/Glyoxylate Degredation

1. Pyruvate dehydrogenase (lipoamide), EC 1.2.4.1
   H+ + Pyruvate + Lipoamide -> CO2 + S-Acetyldihydrolipoamide  (cytosol)
   Genes: WP_013156354.1 or (WP_013151084.1 and ACSUPP_RS11345 [WP_013151085_1])
2. Pyruvate dehydrogenase (dihydrolipoamide) reversible, EC 2.3.1.12
   Coenzyme A + S-Acetyldihydrolipoamide <-> Acetyl-CoA + Dihydrolipoamide  (cytosol)
   Genes: WP_013151086.1
Subsystem: Gluconeogenesis

1. Phenylacetyl-CoA oxygenase/reductase
   H2 + O2 + Phenylacetyl-CoA -> 1,2-Dihydroxy-1,2-dihydrophenylacetyl-CoA  (cytosol)
   Genes: WP_013153504.1 and WP_013153505.1 and paaC [WP_013153506_1] and paaB [WP_013153507_1] and paaA [WP_013153508_1]
Subsystem: Phenylalanine metabolism

1. Polyphosphate kinase
   ATP + Diphosphate -> ADP + Inorganic triphosphate  (cytosol)
   Genes: ACSUPP_RS07750 [WP_013156207_1]
Subsystem: Respiration

1. 4'-Phosphopantothenate:L-cysteine ligase, EC 6.3.2.5
   D-4'-Phosphopantothenate + ATP + L-Cysteine -> N-((R)-4-Phosphopantothenoyl)-L-cysteine + AMP + H+ + Diphosphate  (cytosol)
   Genes: coaBC [WP_013154111_1]
Subsystem: CoA Biosynthesis

1. Pyridoxine oxidase, EC 1.4.3.5
   O2 + Pyridoxine -> Hydrogen peroxide + Pyridoxal  (cytosol)
   Genes: WP_013152787.1 or pdxH [WP_013155170_1] or phzG [WP_013156021_1]
Subsystem: Vitamin B6 metabolism

1. Pyridoxal oxidase, EC 1.4.3.5
   2 Hydrogen peroxide + Pyridoxamine -> 2 H2O + Ammonium + 0.5 O2 + Pyridoxal  (cytosol)
   Genes: WP_013152787.1 or pdxH [WP_013155170_1]
Subsystem: Pyridoxine Metabolism

1. Raffinose transport via ABC system (import)
   ATP [cytosol] + H2O [cytosol] + Raffinose [extracellular space] -> ADP [cytosol] + H+ [cytosol] + Phosphate [cytosol] + Raffinose [cytosol]
   Genes: WP_013151745.1 and WP_013151746.1 and ACSUPP_RS08500 [WP_013156060_1]
Subsystem: ATP-driven transport

1. Raffinose hydrolase, EC 3.2.1.26
   H2O + Raffinose -> D-Fructose + Melibiose  (periplasm)
Subsystem: Alternate Carbon source

1. SHCHCS
   Isochorismate + Succinic semialdehyde -> 2-Succinyl-6-hydroxy-2,4-cyclohexadiene-1-carboxylate + Pyruvate  (cytosol)
   Genes: menD [WP_013153591_1]
2. SHCHF2
   Fe2+ + Sirohydrochlorin 2 -> 2 H+ + Siroheme  (cytosol)
   Genes: cobA [WP_013154443_1]
Subsystem: Cofactor Metabolism

1. Succinyl-coA reductase (NADPH), EC 1.2.1.76
   H+ + Nicotinamide adenine dinucleotide phosphate - reduced + Succinyl-CoA <-> Coenzyme A + Nicotinamide adenine dinucleotide phosphate + Succinic semialdehyde  (cytosol)
   Genes: ACSUPP_RS12035 [WP_013155749_1]
Subsystem: Oxidoreduction of electron transfer metabolites

1. Hydrogen peroxide reductase (thioredoxin), EC 1.11.1.16
   Hydrogen peroxide + Reduced thioredoxin -> 2 H2O + Oxidized thioredoxin  (cytosol)
   Genes: ACSUPP_RS16045 [WP_013154999_1] or (trxA [WP_013151175_1] and bcp [WP_013151462_1]) or (bcp [WP_013151462_1] and trxA [WP_013155850_1]) or (bcp [WP_013151462_1] and trxA [WP_013156378_1])
Subsystem: Cofactor and Prosthetic Group Metabolism

1. Tryptophan transaminase, EC 2.6.1.27
   2-Oxoglutarate + L-Tryptophan <-> L-Glutamate + Indolepyruvate  (cytosol)
   Genes: yczR [WP_013152447_1] or ACSUPP_RS13445 [WP_013155528_1] or WP_041552704.1
Subsystem: Tryptophan metabolism